Pyridoxine 5'-phosphate biosynthesis in Flavobacterium fryxellicola

Class: Cofactor biosynthesis. Proteins placed by automatic annotation (unreviewed entries).

Sub-pathway: pyridoxine 5'-phosphate from D-erythrose 4-phosphate
Step 3 of 5: phosphoserine transaminase (EC 2.6.1.52). Genes: serC (FBFR_11980, A0A167WD92)
  4-(phosphooxy)-L-threonine + 2-oxoglutarate = (R)-3-hydroxy-2-oxo-4-phosphooxybutanoate + L-glutamate [RHEA:16573]
  O-phospho-L-serine + 2-oxoglutarate = 3-phosphooxypyruvate + L-glutamate [RHEA:14329]
Step 5 of 5: pyridoxine 5'-phosphate synthase (EC 2.6.99.2). Genes: pdxJ (FBFR_09570, A0A167X7K1)
  3-amino-2-oxopropyl phosphate + 1-deoxy-D-xylulose 5-phosphate = pyridoxine 5'-phosphate + phosphate + 2 H2O + H(+) [RHEA:15265]
